Transport, Outer Membrane in Bradyrhizobium oligotrophicum S58
Subsystem of EMBL GEMs Bradyrhizobium oligotrophicum S58, a genome-scale metabolic model of Bradyrhizobium oligotrophicum S58. It holds 24 reactions and 9 genes.
The model file names no subsystems; reactions are grouped by the subsystem or pathway that their identifiers have in BiGG, VMH, KEGG or MetaCyc, so a group may be only a fragment of its pathway.

1. 3,4DHBZt2
   3,4-Dihydroxybenzoate [extracellular space] ⇌ 3,4-Dihydroxybenzoate [periplasm]
   Genes: S58_RS09735 [WP_015665119_1]

2. 3OXOADPt LPAREN ex RPAREN
   3-Oxoadipate [extracellular space] ⇌ 3-Oxoadipate [periplasm]

3. 4-hydroxybenzaldehyde transport via diffusion (extracellular to periplasm)
   4-Hydroxybenzaldehyde [extracellular space] ⇌ 4-Hydroxybenzaldehyde [periplasm]
   Genes: S58_RS06835 [WP_015664530_1] or S58_RS23985 [WP_015667967_1]

4. 4-Hydroxybenzoate transport (extracellular)
   4-Hydroxybenzoate [extracellular space] ⇌ 4-Hydroxybenzoate [periplasm]
   Genes: S58_RS06835 [WP_015664530_1] or S58_RS23985 [WP_015667967_1]

5. Adenosine transport via diffusion (extracellular to periplasm)
   Adenosine [extracellular space] ⇌ Adenosine [periplasm]

6. Arsenate transporter (extracellular to periplasm)
   Arsenate [extracellular space] ⇌ Arsenate [periplasm]
   Genes: S58_RS06835 [WP_015664530_1] or S58_RS23985 [WP_015667967_1]

7. Butanol transport via diffusion (extracellular to periplasm)
   Butanol [extracellular space] ⇌ Butanol [periplasm]
   Genes: S58_RS06835 [WP_015664530_1] or S58_RS23985 [WP_015667967_1]

8. Benzyl alcohol transport via diffusion (extraorganism to periplasm)
   Benzyl alcohol [periplasm] ⇌ Benzyl alcohol [extracellular space]
   Genes: S58_RS06835 [WP_015664530_1] or S58_RS23985 [WP_015667967_1]

9. Benzoate transport via diffusion (extracellular to periplasm)
   Benzoate [extracellular space] ⇌ Benzoate [periplasm]
   Genes: S58_RS06835 [WP_015664530_1] or S58_RS23985 [WP_015667967_1]

10. Conyferyl alcohol transport via diffusion  extracellular to periplasm
   Coniferol [extracellular space] ⇌ Coniferol [periplasm]

11. Cromate transport via diffusion (extracellular to periplasm)
   Chromate [extracellular space] ⇌ Chromate [periplasm]
   Genes: S58_RS06835 [WP_015664530_1] or S58_RS23985 [WP_015667967_1]

12. Deoxyadenosine transport via diffusion (extracellular to periplasm)
   Deoxyadenosine [extracellular space] ⇌ Deoxyadenosine [periplasm]

13. Deoxycytidine transport via diffusion (extracellular to periplasm)
   Deoxycytidine [extracellular space] ⇌ Deoxycytidine [periplasm]

14. Guanine transport via diffusion (extracellular to periplasm)
   Guanine [extracellular space] ⇌ Guanine [periplasm]
   Genes: S58_RS06835 [WP_015664530_1] or S58_RS23985 [WP_015667967_1]

15. 4-hydroxyphenylacetate transport via diffusion (extracellular to periplasm)
   4-Hydroxyphenylacetate [extracellular space] ⇌ 4-Hydroxyphenylacetate [periplasm]
   Genes: S58_RS10565 [WP_015665286_1]

16. Inosine transport via diffusion (extracellular to periplasm)
   Inosine [extracellular space] ⇌ Inosine [periplasm]

17. KDO(2)-lipid IV A transport via vector (periplasm to extracellular)
   KDO(2)-lipid IV(A) [periplasm] → KDO(2)-lipid IV(A) [extracellular space]

18. L-cysteate transport via ABC system  (extracellular to periplasm)
   L-Cysteate [extracellular space] ⇌ L-Cysteate [periplasm]
   Genes: S58_RS06835 [WP_015664530_1] or S58_RS23985 [WP_015667967_1]

19. Oxalate:Formate antiporter (extracellular to periplasm)
   Oxalate [extracellular space] ⇌ Oxalate [periplasm]
   Genes: S58_RS06835 [WP_015664530_1] or S58_RS23985 [WP_015667967_1]

20. Toluene  outer membrane porin transport
   Toluene [extracellular space] ⇌ Toluene [periplasm]
   Genes: S58_RS06835 [WP_015664530_1] or S58_RS23985 [WP_015667967_1]

21. Novobiocin transport via diffusion (extracellular to periplasm)
   Novobiocin [extracellular space] ⇌ Novobiocin [periplasm]
   Genes: none (spontaneous)

22. Novobiocin transport via TolC system
   H+ [periplasm] + Novobiocin [periplasm] → H+ [cytosol] + Novobiocin [extracellular space]
   Genes: (S58_RS06025 [WP_015664364_1] and S58_RS19215 [WP_015667028_1] and WP_042340582.1) or (S58_RS06025 [WP_015664364_1] and S58_RS19215 [WP_015667028_1] and WP_083938703.1) or (S58_RS19215 [WP_015667028_1] and S58_RS31180 [WP_015669423_1] and WP_042340582.1)

23. Rifampin transport via diffusion (extracellular to periplasm)
   Rifampin [extracellular space] ⇌ Rifampin [periplasm]
   Genes: none (spontaneous)

24. Rifampin transport via TolC system
   H+ [periplasm] + Rifampin [periplasm] → H+ [cytosol] + Rifampin [extracellular space]
   Genes: (S58_RS06025 [WP_015664364_1] and S58_RS19215 [WP_015667028_1] and WP_042340582.1) or (S58_RS06025 [WP_015664364_1] and S58_RS19215 [WP_015667028_1] and WP_083938703.1) or (S58_RS19215 [WP_015667028_1] and S58_RS31180 [WP_015669423_1] and WP_042340582.1)

Genes: S58_RS09735, S58_RS06835, S58_RS23985, S58_RS10565, S58_RS06025, S58_RS19215, WP_042340582.1, WP_083938703.1, S58_RS31180